Vesicle trafficking > multi-pathway trafficking regulation > target membrane fusion > SNARE membrane fusion complexes > Qa-type SNARE components > SYP3-group component
Marchantia polymorpha, MapMan bin assignment (MapMan store resource 538)

Identifier: 22.5.3.1.1.3
Parent bin: Vesicle trafficking > multi-pathway trafficking regulation > target membrane fusion > SNARE membrane fusion complexes > Qa-type SNARE components

Genes assigned to this bin (1):
- mapoly0036s0047
